Organism: Sequoiadendron giganteum
Source: MapMan bin assignment (PLAZA 5.0)

Genes assigned to this bin (1):
- SEGI_17343

MapMan bin: RNA processing > pre-mRNA splicing > spliceosome-associated non-snRNP MOS4-associated complex (MAC) > associated components > component Prp17
Identifier: 16.2.5.2.11
Parent bin: RNA processing > pre-mRNA splicing > spliceosome-associated non-snRNP MOS4-associated complex (MAC) > associated components
